# Protein homeostasis > protein quality control > ER Quality Control (ERQC) machinery > BiP chaperone system

Organism: Oryza sativa ssp. indica
Source: MapMan bin assignment (PLAZA 5.0)

Protein homeostasis > protein quality control > ER Quality Control (ERQC) machinery > BiP chaperone system > ERdj3B-BiP-SDF2 chaperone complex (6):
OsR498G0100274100.01, OsR498G0509773100.01, OsR498G0509868500.01, OsR498G0613183900.01, OsR498G0815627400.01, OsR498G0816173800.01

Protein homeostasis > protein quality control > ER Quality Control (ERQC) machinery > BiP chaperone system > co-chaperone (ERdj3a) (1):
OsR498G0305742100.01

Protein homeostasis > protein quality control > ER Quality Control (ERQC) machinery > BiP chaperone system > co-chaperone (P58/ERdj6) (2):
OsR498G0102791300.01, OsR498G0203147600.01

Protein homeostasis > protein quality control > ER Quality Control (ERQC) machinery > BiP chaperone system > co-chaperone (ERdj7) (1):
- OsR498G1221224400.01

Protein homeostasis > protein quality control > ER Quality Control (ERQC) machinery > BiP chaperone system > nucleotide exchange factor (Grp170) (1):
OsR498G0204637100.01

Protein homeostasis > protein quality control > ER Quality Control (ERQC) machinery > BiP chaperone system > nucleotide exchange factor (Sil1) (1):
- OsR498G0917790500.01

Identifier: 19.1.1.2
Parent bin: Protein homeostasis > protein quality control > ER Quality Control (ERQC) machinery
Child terms with annotated genes: Protein homeostasis > protein quality control > ER Quality Control (ERQC) machinery > BiP chaperone system > ERdj3B-BiP-SDF2 chaperone complex (6); Protein homeostasis > protein quality control > ER Quality Control (ERQC) machinery > BiP chaperone system > co-chaperone (ERdj3a) (1); Protein homeostasis > protein quality control > ER Quality Control (ERQC) machinery > BiP chaperone system > co-chaperone (P58/ERdj6) (2); Protein homeostasis > protein quality control > ER Quality Control (ERQC) machinery > BiP chaperone system > co-chaperone (ERdj7) (1); Protein homeostasis > protein quality control > ER Quality Control (ERQC) machinery > BiP chaperone system > nucleotide exchange factor (Grp170) (1); Protein homeostasis > protein quality control > ER Quality Control (ERQC) machinery > BiP chaperone system > nucleotide exchange factor (Sil1) (1)
